L-methionine biosynthesis via salvage pathway in Chloroflexus islandicus

Class: Amino-acid biosynthesis. Proteins placed by automatic annotation (unreviewed entries).

Sub-pathway: S-methyl-5-thio-alpha-D-ribose 1-phosphate from S-methyl-5'-thioadenosine (phosphorylase route)
Step 1 of 1: S-methyl-5'-thioadenosine phosphorylase (EC 2.4.2.28). Genes: mtnP (A6A03_11410, A0A178MFJ1)
  S-methyl-5'-thioadenosine + phosphate = 5-(methylsulfanyl)-alpha-D-ribose 1-phosphate + adenine [RHEA:11852]

Sub-pathway: L-methionine from S-methyl-5-thio-alpha-D-ribose 1-phosphate
Step 1 of 6: S-methyl-5-thioribose-1-phosphate isomerase (EC 5.3.1.23). Genes: mtnA (A6A03_15575, A0A178M9C9)
  5-(methylsulfanyl)-alpha-D-ribose 1-phosphate = 5-(methylsulfanyl)-D-ribulose 1-phosphate [RHEA:19989]
